Protein homeostasis > protein quality control > ER Quality Control (ERQC) machinery > BiP chaperone system > nucleotide exchange factor (Grp170)
Musa acuminata, MapMan bin assignment (PLAZA 5.0)

Identifier: 19.1.1.2.5
Parent bin: Protein homeostasis > protein quality control > ER Quality Control (ERQC) machinery > BiP chaperone system

Genes assigned to this bin (2):
- Ma10_g20220
- Ma06_g10950
